L-phenylalanine degradation in Sporothrix schenckii ATCC 58251

Class: Amino-acid degradation. Proteins placed by automatic annotation (unreviewed entries).

Sub-pathway: acetoacetate and fumarate from L-phenylalanine
Step 6 of 6: fumarylacetoacetase (EC 3.7.1.2). Genes: HMPREF1624_06398 (U7PQQ5)
  4-fumarylacetoacetate + H2O = acetoacetate + fumarate + H(+) [RHEA:10244]

Not placed at a step:
Other members. Genes: HMPREF1624_07679 (U7PKG5), HMPREF1624_07718 (U7PLM3), HMPREF1624_07193 (U7PNG2), HMPREF1624_06444 (U7PQU9), HMPREF1624_05168 (U7PUJ1)
